Organism: Solanum tuberosum
Source: MapMan bin assignment (Mercator4 v7, UniTato)

Genes assigned to this bin (3):
- Soltu.DM.04G010070
- Soltu.DM.05G017300
- Soltu.DM.07G015120

MapMan bin: 8 > 1 > 1 > 1
Identifier: 8.1.1.1
Parent bin: Secondary metabolism > terpenoid biosynthesis > mevalonate (MVA) pathway
